MapMan bin: Secondary metabolism > phenolics > p-coumaroyl-CoA biosynthesis > phenylalanine ammonia lyase activity > substrate adaptor of regulatory SCF ubiquitin ligase (SAGL1)
Species: Elaeis guineensis
Database: MapMan bin assignment (PLAZA 5.0)
Identifier: 9.2.1.1.3
Parent bin: Secondary metabolism > phenolics > p-coumaroyl-CoA biosynthesis > phenylalanine ammonia lyase activity

Genes assigned to this bin (3):
- p5.00_sc00039_p0016
- p5.00_sc00074_p0085
- p5.00_sc00220_p0017
